Protein glycosylation in Ornithinicoccus hortensis

Class: Protein modification. Proteins placed by automatic annotation (unreviewed entries).

Other members. Genes: FB467_3282 (A0A542YVJ9)
